A KEGG organism pathway
Organism: Hoylesella enoeca (Prokaryotes > Bacteria > Bacteroidota > Hoylesella)
Projected from a reference pathway through KEGG orthologs, so not all of it need apply to this organism.

## Reaction sequence 1 (genes listed for only part of it)
1) beta-D-Glucose 6-phosphate => D-Glucono-1,5-lactone 6-phosphate. Reaction R02736 or R10907. No gene is listed for this step.
2) D-Glucono-1,5-lactone 6-phosphate => 6-Phospho-D-gluconate. Reaction R02035. No gene is listed for this step.
3) 6-Phospho-D-gluconate => D-Ribulose 5-phosphate. Reaction R01528 or R10221. No gene is listed for this step.
4) D-Ribulose 5-phosphate <=> D-Xylulose 5-phosphate (R01529, EC 5.1.3.1). Catalysed by ribulose-phosphate 3-epimerase: AS203_03750.
5) From the product of step 3: D-Ribulose 5-phosphate <=> D-Ribose 5-phosphate. D-Ribose 5-phosphate <=> D-Ribulose 5-phosphate (R01056, EC 5.3.1.6). Catalysed by ribose 5-phosphate isomerase B: AS203_09150.
6) D-Ribose 5-phosphate + D-Xylulose 5-phosphate <=> Sedoheptulose 7-phosphate + D-Glyceraldehyde 3-phosphate. Sedoheptulose 7-phosphate + D-Glyceraldehyde 3-phosphate <=> D-Ribose 5-phosphate + D-Xylulose 5-phosphate (R01641, EC 2.2.1.1). Catalysed by transketolase: AS203_09155.
7) Sedoheptulose 7-phosphate + D-Glyceraldehyde 3-phosphate <=> D-Erythrose 4-phosphate + D-Fructose 6-phosphate. Reaction R08575. No gene is listed for this step.
8) D-Erythrose 4-phosphate + D-Xylulose 5-phosphate <=> D-Fructose 6-phosphate + D-Glyceraldehyde 3-phosphate. D-Fructose 6-phosphate + D-Glyceraldehyde 3-phosphate <=> D-Erythrose 4-phosphate + D-Xylulose 5-phosphate (R01067, EC 2.2.1.1). Catalysed by transketolase: AS203_09155.
9) D-Fructose 6-phosphate <=> alpha-D-Glucose 6-phosphate. alpha-D-Glucose 6-phosphate <=> D-Fructose 6-phosphate (R13199, EC 5.3.1.9). Catalysed by glucose-6-phosphate isomerase: AS203_06575.
10) alpha-D-Glucose 6-phosphate <=> beta-D-Glucose 6-phosphate (R02739, EC 5.3.1.9). Catalysed by glucose-6-phosphate isomerase: AS203_06575.

## Reaction sequence 2 (genes listed for only part of it)
1) D-Ribulose 5-phosphate + Formaldehyde <=> D-arabino-Hex-3-ulose 6-phosphate. Reaction R05338. No gene is listed for this step.
2) D-arabino-Hex-3-ulose 6-phosphate <=> D-Fructose 6-phosphate. Reaction R05339. No gene is listed for this step.
3) D-Fructose 6-phosphate => D-Fructose 1,6-bisphosphate. ATP + D-Fructose 6-phosphate <=> ADP + D-Fructose 1,6-bisphosphate (R00756, EC 2.7.1.11). Catalysed by 6-phosphofructokinase 1: AS203_05040.
4) D-Fructose 1,6-bisphosphate <=> D-Glyceraldehyde 3-phosphate. D-Fructose 1,6-bisphosphate <=> Glycerone phosphate + D-Glyceraldehyde 3-phosphate (R01068, EC 4.1.2.13). Catalysed by fructose-bisphosphate aldolase, class II: AS203_01630; fructose-bisphosphate aldolase, class I: AS203_00030.

## Further reactions
2-Dehydro-3-deoxy-6-phospho-D-gluconate <=> D-Glyceraldehyde 3-phosphate + Pyruvate (R05605, EC 4.1.2.14). Catalysed by 2-dehydro-3-deoxyphosphogluconate aldolase / (4S)-4-hydroxy-2-oxoglutarate aldolase: AS203_10895.
D-Ribose 5-phosphate <=> 5-Phospho-alpha-D-ribose 1-diphosphate. ATP + D-Ribose 5-phosphate <=> AMP + 5-Phospho-alpha-D-ribose 1-diphosphate (R01049, EC 2.7.6.1). Catalysed by ribose-phosphate pyrophosphokinase: AS203_03775.
2-Dehydro-3-deoxy-D-gluconate => 2-Dehydro-3-deoxy-6-phospho-D-gluconate. ATP + 2-Dehydro-3-deoxy-D-gluconate <=> ADP + 2-Dehydro-3-deoxy-6-phospho-D-gluconate (R01541, EC 2.7.1.45). Catalysed by 2-dehydro-3-deoxygluconokinase: AS203_10900.
D-Fructose 6-phosphate <=> D-Fructose 1,6-bisphosphate. Diphosphate + D-Fructose 6-phosphate <=> Orthophosphate + D-Fructose 1,6-bisphosphate (R00764, EC 2.7.1.90). Catalysed by diphosphate-dependent phosphofructokinase: AS203_05915.
alpha-D-Glucose 6-phosphate <=> beta-D-Fructose 6-phosphate (R02740, EC 5.3.1.9). Catalysed by glucose-6-phosphate isomerase: AS203_06575.
alpha-D-Ribose 1-phosphate <=> D-Ribose 5-phosphate (R01057, EC 5.4.2.2). Catalysed by phosphoglucomutase: AS203_07845.
2-Deoxy-D-ribose 5-phosphate <=> D-Glyceraldehyde 3-phosphate. 2-Deoxy-D-ribose 5-phosphate <=> D-Glyceraldehyde 3-phosphate + Acetaldehyde (R01066, EC 4.1.2.4). Catalysed by deoxyribose-phosphate aldolase: AS203_11915.

Name of this pathway: Pentose phosphate pathway - Hoylesella enoeca
KEGG pathway peo00030
Class: Metabolism > Carbohydrate metabolism

The pentose phosphate pathway is a process of glucose turnover that produces NADPH as reducing equivalents and pentoses as essential parts of nucleotides. There are two different phases in the pathway. One is irreversible oxidative phase in which glucose-6P is converted to ribulose-5P by oxidative decarboxylation, and NADPH is generated. The other is reversible non-oxidative phase in which phosphorylated sugars are interconverted to generate xylulose-5P, ribulose-5P, and ribose-5P. Phosphoribosyl pyrophosphate (PRPP) formed from ribose-5P is an activated compound used in the biosynthesis of histidine and purine/pyrimidine nucleotides. This pathway map also shows the Entner-Doudoroff pathway where 6-P-gluconate is dehydrated and then cleaved into pyruvate and glyceraldehyde-3P.

## Modules complete in this genome
PRPP biosynthesis, ribose-5P => PRPP (M00005)
